A KEGG organism pathway
Organism: Methanosphaerula palustris (Prokaryotes > Archaea > Methanobacteriota > Methanosphaerula)
Projected from a reference pathway through KEGG orthologs, so not all of it need apply to this organism.

Reactions
  L-Leucine <=> 4-Methyl-2-oxopentanoate. L-Leucine + 2-Oxoglutarate <=> 4-Methyl-2-oxopentanoate + L-Glutamate (R01090, EC 2.6.1.42). Catalysed by branched-chain amino acid aminotransferase: Mpal_0677.
  Enzyme N6-(dihydrolipoyl)lysine => Enzyme N6-(lipoyl)lysine. Enzyme N6-(dihydrolipoyl)lysine + NAD+ <=> Enzyme N6-(lipoyl)lysine + NADH + H+ (R07618, EC 1.8.1.4). Catalysed by dihydrolipoyl dehydrogenase: Mpal_1205.
  Acetyl-CoA <=> Acetoacetyl-CoA. 2 Acetyl-CoA <=> CoA + Acetoacetyl-CoA (R00238, EC 2.3.1.9). Catalysed by acetyl-CoA C-acetyltransferase: Mpal_2509.
  Acetyl-CoA + Acetoacetyl-CoA => (S)-3-Hydroxy-3-methylglutaryl-CoA. (S)-3-Hydroxy-3-methylglutaryl-CoA + CoA <=> Acetyl-CoA + H2O + Acetoacetyl-CoA (R01978, EC 2.3.3.10). Catalysed by hydroxymethylglutaryl-CoA synthase: Mpal_2510.
  L-Valine <=> 3-Methyl-2-oxobutanoic acid. L-Valine + 2-Oxoglutarate <=> 3-Methyl-2-oxobutanoic acid + L-Glutamate (R01214, EC 2.6.1.42). Catalysed by branched-chain amino acid aminotransferase: Mpal_0677.
  L-Isoleucine <=> (S)-3-Methyl-2-oxopentanoic acid. L-Isoleucine + 2-Oxoglutarate <=> (S)-3-Methyl-2-oxopentanoic acid + L-Glutamate (R02199, EC 2.6.1.42). Catalysed by branched-chain amino acid aminotransferase: Mpal_0677.

The pathway described above: Valine, leucine and isoleucine degradation - Methanosphaerula palustris
KEGG pathway mpl00280
Class: Metabolism > Amino acid metabolism
